Protein modification > lipidation > glycophosphatidylinositol (GPI) anchor addition > GPI transamidase complex > component PIG-S
Spirodela polyrhiza, MapMan bin assignment (PLAZA 5.0)

Identifier: 18.3.4.2.2
Parent bin: Protein modification > lipidation > glycophosphatidylinositol (GPI) anchor addition > GPI transamidase complex

Genes assigned to this bin (1):
- Spipo9G0063900
